A KEGG organism pathway
Organism: Anopheles coluzzii (Eukaryotes > Animals > Insects > Diptera)
Genes are placed on KEGG's reference pathway by orthology. The organism may not use every step.

[Reactions]
4,4-Dimethyl-5alpha-cholesta-8,14,24-trien-3beta-ol => 14-Demethyllanosterol. 14-Demethyllanosterol + NADP+ <=> 4,4-Dimethyl-5alpha-cholesta-8,14,24-trien-3beta-ol + NADPH + H+ (R05639, EC 1.3.1.70). Catalysed by Delta14-sterol reductase (lamin-B receptor): LBR (120950594).
Cholesterol <=> Cholesterol ester. Acyl-CoA + Cholesterol <=> CoA + Cholesterol ester (R01461, EC 2.3.1.26). Catalysed by sterol O-acyltransferase: 120958112, 120958113.
Cholesterol ester => Cholesterol. Cholesterol ester + H2O <=> Cholesterol + Fatty acid (R01462, EC 3.1.1.13). Catalysed by lysosomal acid lipase/cholesteryl ester hydrolase: 120949531, 120953017, 120953779, 120956292, 120950560, 120950926, 120950927.

[Compounds on the reference map, across all species]
Cholesterol; trans,trans-Farnesyl diphosphate; Squalene; (S)-2,3-Epoxysqualene; 7-Dehydrocholesterol; Lathosterol; Calcidiol; Calcitriol; Ergosterol; Lanosterol; beta-Sitosterol; Campesterol; Desmosterol; Cycloartenol; Obtusifoliol; Cycloeucalenol; Cholesterol ester; Presqualene diphosphate; 5alpha-Cholest-8-en-3beta-ol; Fecosterol; 4alpha-Methylzymosterol; 7-Dehydrodesmosterol; 14-Demethyllanosterol; 24,25-Dihydrolanosterol; Zymosterol; 5alpha-Cholesta-7,24-dien-3beta-ol; Ergosta-5,7,22,24(28)-tetraen-3beta-ol; Vitamin D2; Stigmasterol; Vitamin D3; Secalciferol; Brassicasterol; Isofucosterol; 24-Methylidenecycloartanol; 4,4-Dimethyl-5alpha-cholesta-8,14,24-trien-3beta-ol; 4alpha-Methyl-5alpha-ergosta-8,14,24(28)-trien-3beta-ol; 24-Methylenelophenol; 24-Ethylidenelophenol; 4alpha-Methylfecosterol; Episterol; 5-Dehydroepisterol; 24-Methylenecholesterol; Delta7-Avenasterol; 5-Dehydroavenasterol; 4alpha-Methylzymosterol-4-carboxylate; 3-Keto-4-methylzymosterol; 4,4-Dimethyl-5alpha-cholesta-8-en-3beta-ol; Calcitetrol; 24-epi-Campesterol; 4alpha-Carboxy-5alpha-cholesta-8,24-dien-3beta-ol; 3beta-Hydroxy-4beta,14alpha-dimethyl-9beta,19-cyclo-5alpha-ergost-24(24(1))-en-4alpha-carboxylate; 3beta-Hydroxyergosta-7,24(24(1))-dien-4alpha-carboxylate; 4alpha-Carboxy-stigmasta-7,24(24(1))-dien-3beta-ol; Cycloeucalenone; Episterone; Avenastenone; Zymosterone

Name of this pathway: Steroid biosynthesis - Anopheles coluzzii
KEGG pathway acoz00100
Class: Metabolism > Lipid metabolism

[Related pathways]
Terpenoid backbone biosynthesis
